Organism: Triticum dicoccoides
Source: MapMan bin assignment (PLAZA 5.0)

Genes assigned to this bin (4):
TRIDC3AG010810, TRIDC3BG014690, TRIDC7AG049250, TRIDC7BG044620

MapMan bin: Protein homeostasis > ubiquitin-proteasome system > ubiquitin-fold protein conjugation > SUMO conjugation (sumoylation) > SUMO activating E1 heterodimer > small component SAE1
Identifier: 19.2.2.2.2.1
Parent bin: Protein homeostasis > ubiquitin-proteasome system > ubiquitin-fold protein conjugation > SUMO conjugation (sumoylation) > SUMO activating E1 heterodimer
